Organism: Rodentibacter heidelbergensis. Proteins placed by automatic annotation (unreviewed entries).

Member: chorismate lyase (EC 4.1.3.40). Genes: ubiC (BKK48_04025, A0A1V3IAB9)
  chorismate = 4-hydroxybenzoate + pyruvate [RHEA:16505]

Pathway: ubiquinone biosynthesis (cofactor biosynthesis) in Rodentibacter heidelbergensis.
